A KEGG organism pathway
Organism: Pantoea rwandensis (Prokaryotes > Bacteria > Enterobacteria > Pantoea)
Projected from a reference pathway through KEGG orthologs, so not all of it need apply to this organism.

[Genes]
  secY (LH22_04215): preprotein translocase subunit SecY [K03076]
  secE (LH22_01185): preprotein translocase subunit SecE [K03073]
  secG (LH22_19735): preprotein translocase subunit SecG [K03075]
  secD (LH22_17715): preprotein translocase subunit SecD [K03072]
  LH22_17710: preprotein translocase subunit SecF [K03074]
  yajC (LH22_17720): preprotein translocase subunit YajC [K03210]
  LH22_02265: membrane protein insertase [K03217]
  secA (LH22_18845): preprotein translocase subunit SecA [K03070; EC 7.4.2.8]
  LH22_02870: preprotein translocase subunit SecB [K03071]
  LH22_18850: Secretion monitor [K13301]
  LH22_07275: signal recognition particle [K03106; EC 3.6.5.4]
  LH22_00910: cell division protein FtsY [K03110]
  LH22_01315: preprotein translocase subunit TatA [K03116]
  LH22_01310: hypothetical protein [K03117]
  LH22_01305: twin-arginine protein translocation system subunit TatC [K03118]
  tatE (LH22_16930): preprotein translocase subunit SecE [K03425]
  LH22_07705: signal peptidase I [K03100; EC 3.4.21.89]
  lspA (LH22_19090): lipoprotein signal peptidase [K03101; EC 3.4.23.36]

This pathway is Protein export - Pantoea rwandensis.
KEGG pathway kln03060
Class: Genetic Information Processing > Folding, sorting and degradation
